Path2Models BMID000000142533: N-Glycan biosynthesis
Organism: Gloeocapsa sp. PCC 7428
1 reaction and 3 genes.
The model assigns no subsystems; reactions are grouped by the KEGG pathway of their KEGG reaction, so a group may be only a fragment of its pathway. Arrows are two-way because the pipeline did not curate directions.

- H(+) + GDP-alpha-D-mannose + Dolichyl phosphate <=> Dolichyl phosphate D-mannose + GDP(2-) in the intracellular. GDPmannose:dolichyl-phosphate O-beta-D-mannosyltransferase (EC 2.4.1.83), encoded by Glo7428_0278 or Glo7428_2811 or Glo7428_3720.